Pathway: Ovarian steroidogenesis - Bubalus kerabau (carabao)
KEGG pathway bke04913
Organism: Bubalus kerabau (carabao) (Eukaryotes > Animals > Mammals > Artiodactyla)
Genes are placed on KEGG's reference pathway by orthology. The organism may not use every step.
Only part of this genome's gene assignments is listed here.
Class: Organismal Systems > Endocrine system

The ovarian steroids, 17-beta estradiol (E2) and progesterone (P4), are critical for normal uterine function, establishment and maintenance of pregnancy, and mammary gland development. Furthermore, the local effects that are essential for normal ovarian physiology are dependent on the endocrine, paracrine, and autocrine actions of E2, P4, and androgens. In most mammals (including humans and mice), ovarian steroidogenesis occurs according to the two-cell/two-gonadotropin theory. This theory describes how granulosa and theca cells work together to make the ovarian steroids. Theca cells respond to LH signaling by increasing the expression of enzymes necessary for the conversion of cholesterol to androgens, such as androstenedione (A) and testosterone (T). Granulosa cells respond to FSH signaling by increasing the expression of enzymes necessary for the conversion of theca-derived androgens into estrogens (E2 and estrone).

[Interactions and regulation (reference wiring, genes placed by orthology)]
* CGA activates LHCGR.
* ADCY1 group (ADCY1, ADCY2, ADCY3, ADCY4, ADCY5, ADCY6, ADCY7, ADCY8, ADCY9) activates 3',5'-Cyclic AMP.
* 3',5'-Cyclic AMP activates PRKACA/PRKACB, PLA2G4B group (PLA2G4B, PLA2G4F, PLA2G4E, PLA2G4D, PLA2G4A) and 129620662 [ACOT1_2_4]/129621776 [ACOT1_2_4].
* PRKACA/PRKACB indirectly induces expression of STAR and 129656078 [HSD3B].
* INS activates INSR.
* IGF1 activates IGF1R.
* CGA activates FSHR.
* PRKACA/PRKACB indirectly induces expression of HSD17B2 and HSD17B1/HSD17B7.

[Genes]
* HSD17B1 (129651204): 17beta-estradiol 17-dehydrogenase [K00044; EC 1.1.1.62]
* 129656078: 3beta-hydroxy-Delta5-steroid dehydrogenase / steroid Delta-isomerase [K00070; EC 1.1.1.145, 5.3.3.1]
* ALOX5 (129621915): arachidonate 5-lipoxygenase [K00461; EC 1.13.11.34]
* 129634291: cholesterol monooxygenase (side-chain-cleaving) [K00498; EC 1.14.15.6]
* 129620662: peroxisomal succinyl-coenzyme A thioesterase-like [K01068; EC 3.1.2.2]
* 129621776: acyl-coenzyme A thioesterase 1-like isoform X1 [K01068; EC 3.1.2.2]
* FSHR (129623046): follicle stimulating hormone receptor [K04247]
* LHCGR (129623045): lutropin-choriogonadotropic hormone receptor [K04248]
* PRKACA (129624783): protein kinase A [K04345; EC 2.7.11.11]
* PRKACB (129655220): protein kinase A [K04345; EC 2.7.11.11]
* INS (129653550): insulin [K04526]
* INSR (129626178): insulin receptor [K04527; EC 2.7.10.1]
* IGF1R (129634393): insulin-like growth factor 1 receptor [K05087; EC 2.7.10.1]
* IGF1 (129648700): insulin-like growth factor 1 [K05459]
* 129633691: cytochrome P450 family 1 subfamily A1 [K07408; EC 1.14.14.1]
* 129622928: cytochrome P450 family 1 subfamily B1 [K07410; EC 1.14.14.1]
* ADCY1 (129659379): adenylate cyclase 1 [K08041; EC 4.6.1.1]
* ADCY2 (129633165): adenylate cyclase 2 [K08042; EC 4.6.1.1]
* ADCY3 (129623391): adenylate cyclase 3 [K08043; EC 4.6.1.1]
* ADCY4 (129621022): adenylate cyclase 4 [K08044; EC 4.6.1.1]
* ADCY5 (129643624): adenylate cyclase 5 [K08045; EC 4.6.1.1]
* ADCY6 (129653060): adenylate cyclase 6 [K08046; EC 4.6.1.1]
* ADCY7 (129632329): adenylate cyclase 7 [K08047; EC 4.6.1.1]
* ADCY8 (129626579): adenylate cyclase 8 [K08048; EC 4.6.1.1]
* ADCY9 (129638001): adenylate cyclase 9 [K08049; EC 4.6.1.1]
* CGA (129619414): glycoprotein hormones alpha chain [K08522]
* PTGS2 (129653372): prostaglandin-endoperoxide synthase 2 [K11987; EC 1.14.99.1]
* HSD17B2 (129632435): 17beta-estradiol 17-dehydrogenase / 3alpha(17beta)-hydroxysteroid dehydrogenase (NAD+) [K13368; EC 1.1.1.62, 1.1.1.239]
* HSD17B7 (129656590): 17beta-estradiol 17-dehydrogenase / 3beta-hydroxysteroid 3-dehydrogenase [K13373; EC 1.1.1.62, 1.1.1.270]
* SCARB1 (129629853): scavenger receptor class B, member 1 [K13885]
* PLA2G4B (129621260): cytosolic phospholipase A2 [K16342; EC 3.1.1.4]
* PLA2G4F (129621265): cytosolic phospholipase A2 [K16342; EC 3.1.1.4]
* PLA2G4E (129622092): cytosolic phospholipase A2 [K16342; EC 3.1.1.4]
* PLA2G4D (129622093): cytosolic phospholipase A2 [K16342; EC 3.1.1.4]
* PLA2G4A (129653375): cytosolic phospholipase A2 [K16342; EC 3.1.1.4]
* BMP6 (129645405): bone morphogenetic protein 6 [K16620]
* STAR (129643006): steroidogenic acute regulatory protein, mitochondrial [K16931]
